Organism: Halobellus limi. Proteins placed by automatic annotation (unreviewed entries).

Sub-pathway: L-histidine from 5-phospho-alpha-D-ribose 1-diphosphate
Step 1 of 9: ATP phosphoribosyltransferase (EC 2.4.2.17). Genes: hisG (SAMN04488133_1376, A0A1H5WSD6)
  1-(5-phospho-beta-D-ribosyl)-ATP + diphosphate = 5-phospho-alpha-D-ribose 1-diphosphate + ATP [RHEA:18473]
Step 2 of 9: phosphoribosyl-ATP diphosphatase (EC 3.6.1.31). Genes: hisE (SAMN04488133_3253, A0A1H6C5T4)
  1-(5-phospho-beta-D-ribosyl)-ATP + H2O = 1-(5-phospho-beta-D-ribosyl)-5'-AMP + diphosphate + H(+) [RHEA:22828]
Step 3 of 9: phosphoribosyl-AMP cyclohydrolase (EC 3.5.4.19). Genes: hisI (SAMN04488133_1353, A0A1H5WQ28)
  1-(5-phospho-beta-D-ribosyl)-5'-AMP + H2O = 1-(5-phospho-beta-D-ribosyl)-5-[(5-phospho-beta-D-ribosylamino)methylideneamino]imidazole-4-carboxamide [RHEA:20049]
Step 4 of 9: 1-(5-phosphoribosyl)-5-[(5-phosphoribosylamino)methylideneamino]imidazole-4-carboxamide isomerase (EC 5.3.1.16). Genes: hisA (SAMN04488133_1359, A0A1H5WQI0)
  1-(5-phospho-beta-D-ribosyl)-5-[(5-phospho-beta-D-ribosylamino)methylideneamino]imidazole-4-carboxamide = 5-[(5-phospho-1-deoxy-D-ribulos-1-ylimino)methylamino]-1-(5-phospho-beta-D-ribosyl)imidazole-4-carboxamide [RHEA:15469]
Step 5 of 9: imidazole glycerol-phosphate synthase (EC 4.3.2.10). Genes: hisF (SAMN04488133_1657, A0A1H5YMP2)
  5-[(5-phospho-1-deoxy-D-ribulos-1-ylimino)methylamino]-1-(5-phospho-beta-D-ribosyl)imidazole-4-carboxamide + L-glutamine = D-erythro-1-(imidazol-4-yl)glycerol 3-phosphate + 5-amino-1-(5-phospho-beta-D-ribosyl)imidazole-4-carboxamide + L-glutamate + H(+) [RHEA:24793]
Step 5 of 9: imidazole glycerol-phosphate synthase (EC 4.3.2.10); glutaminase (EC 3.5.1.2). Genes: hisH (SAMN04488133_3599, A0A1H6CP26)
  5-[(5-phospho-1-deoxy-D-ribulos-1-ylimino)methylamino]-1-(5-phospho-beta-D-ribosyl)imidazole-4-carboxamide + L-glutamine = D-erythro-1-(imidazol-4-yl)glycerol 3-phosphate + 5-amino-1-(5-phospho-beta-D-ribosyl)imidazole-4-carboxamide + L-glutamate + H(+) [RHEA:24793]
  L-glutamine + H2O = L-glutamate + NH4(+) [RHEA:15889]
Step 6 of 9: imidazoleglycerol-phosphate dehydratase (EC 4.2.1.19). Genes: hisB (SAMN04488133_1377, A0A1H5WRY8)
  D-erythro-1-(imidazol-4-yl)glycerol 3-phosphate = 3-(imidazol-4-yl)-2-oxopropyl phosphate + H2O [RHEA:11040]
Step 7 of 9: histidinol-phosphate transaminase (EC 2.6.1.9). Genes: hisC (SAMN04488133_2528, A0A1H6AWV8)
  L-histidinol phosphate + 2-oxoglutarate = 3-(imidazol-4-yl)-2-oxopropyl phosphate + L-glutamate [RHEA:23744]
Step 9 of 9: histidinol dehydrogenase (EC 1.1.1.23). Genes: hisD (SAMN04488133_0503, A0A1H5U7B8)
  L-histidinol + 2 NAD(+) + H2O = L-histidine + 2 NADH + 3 H(+) [RHEA:20641]

Pathway: L-histidine biosynthesis (amino-acid biosynthesis) in Halobellus limi.
